PlantSEED subsystem: Fatty acid biosynthesis (plastidial)

Organism: Brachypodium distachyon. PlantSEED functional roles with their genes and reactions; genes were assigned by protein similarity to curated Arabidopsis enzymes.

Acetyl-coenzyme A carboxyl transferase domain of homomeric ACCase (EC 6.4.1.2)
  genes: Bradi5g03860.1, Bradi3g24417.1
  ATP + Acetyl-CoA + H2CO3 <=> ADP + Phosphate + H+ + Malonyl-CoA
Biotin carboxyl carrier domain of homomeric Acetyl-CoA carboxylase
  genes: Bradi5g03860.1, Bradi3g24417.1
  ATP + Acetyl-CoA + H2CO3 <=> ADP + Phosphate + H+ + Malonyl-CoA
Biotin carboxylase domain of homomeric ACCase (EC 6.3.4.14)
  genes: Bradi5g03860.1, Bradi3g24417.1
  ATP + Acetyl-CoA + H2CO3 <=> ADP + Phosphate + H+ + Malonyl-CoA
Enoyl-[acyl-carrier-protein] reductase [NADH] (EC 1.3.1.9)
  genes: Bradi1g37040.1
  NAD + Octanoyl-ACP <=> NADH + H+ + (2E)-Octenoyl-[acp]
  NADH + (2E)-Octadecenoyl-[acp] <=> NAD + Stearoyl-[acyl-carrier protein]
  NAD + Hexanoyl-ACP <=> NADH + H+ + (2E)-Hexenoyl-[acp]
  NADH + H+ + Crotonyl-ACPs <=> NAD + Butyryl-ACP
  NAD + Cis-vaccenoyl-ACPs <=> NADH + H+ + a cis-vaccen-2-enoyl-[acp]
  NAD + Myristoyl-ACPs <=> NADH + 2 H+ + (2E)-Tetradecenoyl-[acp]
  NADH + H+ + (2E)-Hexadecenoyl-[acp] <=> NAD + Palmitoyl-ACP
  NAD + Dodecanoyl-ACP <=> NADH + 2 H+ + (2E)-Dodecenoyl-[acp]
  NAD + Decanoyl-ACP <=> NADH + H+ + Trans-D2-decenoyl-ACPs
3-hydroxyacyl-[acyl-carrier-protein] dehydratase, FabZ form (EC 4.2.1.59)
  genes: Bradi3g18310.1
  R-3-hydroxy-cis-vaccenoyl-ACPs <=> H2O + a cis-vaccen-2-enoyl-[acp]
  (R)-3-Hydroxydecanoyl-[acyl-carrier protein] <=> H2O + Trans-D2-decenoyl-ACPs
  R-3-Hydroxypalmitoyl-ACPs <=> H2O + H+ + (2E)-Hexadecenoyl-[acp]
  D-3-Hydroxydodecanoyl-[acp] <=> H2O + (2E)-Dodecenoyl-[acp]
  3-Hydroxy-octanoyl-ACPs <=> H2O + (2E)-Octenoyl-[acp]
  D-3-Hydroxyhexanoyl-[acp] <=> H2O + (2E)-Hexenoyl-[acp]
  Beta-3-hydroxybutyryl-ACPs <=> H2O + Crotonyl-ACPs
  HMA <=> H2O + (2E)-Tetradecenoyl-[acp]
  R-3-hydroxystearoyl-ACPs <=> H2O + (2E)-Octadecenoyl-[acp]
3-oxoacyl-[acyl-carrier protein] reductase (EC 1.1.1.100)
  genes: Bradi5g07220.1, Bradi3g43850.1, Bradi4g39510.1
  NADP + (R)-3-Hydroxydecanoyl-[acyl-carrier protein] <=> NADPH + H+ + 3-oxodecanoyl-acp
  NADP + R-3-hydroxy-cis-vaccenoyl-ACPs <=> NADPH + H+ + 3-oxo-cis-vaccenoyl-ACPs
  NADPH + H+ + Acetoacetyl-ACP <=> NADP + Beta-3-hydroxybutyryl-ACPs
  NADP + D-3-Hydroxydodecanoyl-[acp] <=> NADPH + 3-oxododecanoyl-acp
  NADP + R-3-hydroxystearoyl-ACPs <=> NADPH + H+ + 3-Oxostearoyl-[acp]
  NADP + D-3-Hydroxyhexanoyl-[acp] <=> NADPH + 3-Oxohexanoyl-[acp]
  NADP + 3-Hydroxy-octanoyl-ACPs <=> NADPH + H+ + 3-oxooctanoyl-acp
  NADP + HMA <=> NADPH + 3-oxotetradecanoyl-acp
  NADP + R-3-Hydroxypalmitoyl-ACPs <=> NADPH + H+ + 3-oxohexadecanoyl-acp
Malonyl CoA-acyl carrier protein transacylase (EC 2.3.1.39)
  genes: Bradi1g65140.2
  H+ + Malonyl-CoA + ACP <=> CoA + Malonyl-acyl-carrierprotein-
3-oxoacyl-[acyl-carrier-protein] synthase, KASI (EC 2.3.1.41)
  genes: Bradi1g46610.1, Bradi1g19190.1, Bradi5g11060.2
  Butyryl-ACP + Malonyl-acyl-carrierprotein- <=> CO2 + 3-Oxohexanoyl-[acp] + ACP
  Octanoyl-ACP + Malonyl-acyl-carrierprotein- <=> CO2 + 3-oxodecanoyl-acp + ACP
  Malonyl-acyl-carrierprotein- + Palmitoleoyl-ACPs <=> CO2 + ACP + 3-oxo-cis-vaccenoyl-ACPs
  Dodecanoyl-ACP + Malonyl-acyl-carrierprotein- <=> CO2 + 3-oxotetradecanoyl-acp + ACP
  Malonyl-acyl-carrierprotein- + Myristoyl-ACPs <=> CO2 + 3-oxohexadecanoyl-acp + ACP
  H+ + Hexanoyl-ACP + Malonyl-acyl-carrierprotein- <=> CO2 + 3-oxooctanoyl-acp + ACP
  Decanoyl-ACP + Malonyl-acyl-carrierprotein- <=> CO2 + 3-oxododecanoyl-acp + ACP
Long-chain-fatty-acid--CoA ligase (EC 6.2.1.3)
  genes: Bradi2g45460.1, Bradi4g44540.1, Bradi1g48780.1, Bradi4g24280.3, Bradi4g41590.2, Bradi4g16280.2, Bradi2g38490.1, Bradi4g08820.1, Bradi3g03730.1, Bradi4g42950.1, Bradi4g26610.1
  ATP + CoA + octanoate <=> PPi + AMP + Octanoyl-CoA
  ATP + CoA + Decanoate <=> PPi + AMP + Decanoyl-CoA
  ATP + CoA + Linoleate <=> PPi + AMP + Linoleoyl-CoA
  ATP + CoA + Palmitate <=> PPi + AMP + Palmitoyl-CoA
  ATP + CoA + Myristic acid <=> PPi + AMP + Myristoyl-CoA
  ATP + CoA + ocdca <=> PPi + AMP + strcoa
  ATP + CoA + Oleate <=> PPi + AMP + cis-octadec-9-enoyl-coa
  ATP + CoA + Nervonic acid <=> PPi + AMP + Nervonoyl-CoA
  ATP + CoA + Docosanoate <=> PPi + AMP + Behenoyl-CoA
Acyl-CoA thioesterase II (EC 3.1.2.-)
  genes: Bradi5g18080.3
  H2O + Palmitoyl-CoA => CoA + H+ + Palmitate
  H2O + cis-octadec-9-enoyl-coa => CoA + H+ + Oleate
  H2O + strcoa => CoA + H+ + ocdca
  H2O + Lauroyl-CoA => CoA + H+ + ddca
Palmitoyl-[acyl carrier protein] thioesterase (EC 3.1.2.-)
  genes: Bradi1g51170.1, Bradi1g36950.1, Bradi2g13720.1, Bradi4g03210.1
  H2O + Palmitoyl-ACP <=> Palmitate + ACP
Oleoyl-[acyl carrier protein] thioesterase (EC 3.1.2.14)
  genes: Bradi4g34500.1, Bradi1g51170.1, Bradi1g36950.1, Bradi2g13720.1, Bradi4g03210.1
  H2O + H+ + Oleoyl-ACPs <=> Oleate + ACP
  H2O + Cis-vaccenoyl-ACPs <=> H+ + ACP + (Z)-11-octadecenoic acid
Stearoyl-[acyl carrier protein] thioesterase (EC 3.1.2.-)
  genes: Bradi1g51170.1, Bradi1g36950.1, Bradi2g13720.1, Bradi4g03210.1
  H2O + Stearoyl-[acyl-carrier protein] <=> ocdca + ACP
3-oxoacyl-[acyl-carrier-protein] synthase, KASIII (EC 2.3.1.180)
  genes: Bradi5g23680.1
  Acetyl-CoA + Malonyl-acyl-carrierprotein- <=> CoA + CO2 + Acetoacetyl-ACP
3-oxoacyl-[acyl-carrier-protein] synthase, KASII (EC 2.3.1.179)
  genes: Bradi1g20860.1, Bradi1g60300.1
  2 H+ + Malonyl-CoA + Palmitoyl-ACP <=> CoA + CO2 + 3-Oxostearoyl-[acp]

Class: Fatty acids

MetaCyc pathways covered: fatty acid elongation -- saturated; fatty acid biosynthesis initiation I; long-chain fatty acid activation; oleate biosynthesis I (plants); palmitate biosynthesis II (bacteria and plants); stearate biosynthesis II (bacteria and plants)